L-serine biosynthesis in Shewanella polaris

Class: Amino-acid biosynthesis. Proteins placed by automatic annotation (unreviewed entries).

Sub-pathway: L-serine from 3-phospho-D-glycerate
Step 1 of 3: phosphoglycerate dehydrogenase (EC 1.1.1.95); 2-oxoglutarate reductase (EC 1.1.1.399). Genes: serA (FH971_02720, A0A4Y5YBL1)
  (2R)-3-phosphoglycerate + NAD(+) = 3-phosphooxypyruvate + NADH + H(+) [RHEA:12641]
  (R)-2-hydroxyglutarate + NAD(+) = 2-oxoglutarate + NADH + H(+) [RHEA:49612]
Step 2 of 3: phosphoserine transaminase (EC 2.6.1.52). Genes: serC (FH971_09300, A0A4Y5YEV8)
  O-phospho-L-serine + 2-oxoglutarate = 3-phosphooxypyruvate + L-glutamate [RHEA:14329]
  4-(phosphooxy)-L-threonine + 2-oxoglutarate = (R)-3-hydroxy-2-oxo-4-phosphooxybutanoate + L-glutamate [RHEA:16573]
Step 3 of 3: phosphoserine phosphatase (EC 3.1.3.3). Genes: serB (FH971_15015, A0A4Y5YHX8)
  O-phospho-D-serine + H2O = D-serine + phosphate [RHEA:24873]
  O-phospho-L-serine + H2O = L-serine + phosphate [RHEA:21208]
